Peptide metabolism in Eubacterium infirmum F0142
Subsystem of AGORA2 Eubacterium infirmum F0142, a genome-scale metabolic model of Eubacterium infirmum F0142, version 2.01. It holds 18 reactions and 3 genes.

reaction | equation | compartment | EC | gene rule | PMID
Hydrolysis of L-alanyl-L-aspartate | L-alanyl-L-aspartate + H2O <-> L-alanine + L-aspartate | cytosol | 3.4.11.23 | HMPREF0380_RS02295 or HMPREF0380_RS02140 or HMPREF0380_RS05875 | -
Hydrolysis of L-alanyl-L-glutamine | L-alanyl-L-glutamine + H2O <-> L-alanine + L-glutamine | cytosol | 3.4.11.23 | HMPREF0380_RS02295 or HMPREF0380_RS02140 or HMPREF0380_RS05875 | -
Hydrolysis of L-alanyl-L-glutamate | L-alanyl-L-glutamate + H2O <-> L-alanine + L-glutamate | cytosol | 3.4.11.23 | HMPREF0380_RS02295 or HMPREF0380_RS02140 or HMPREF0380_RS05875 | -
Hydrolysis of L-alanylglycine | L-alanylglycine + H2O <-> L-alanine + Glycine | cytosol | 3.4.11.23 | HMPREF0380_RS02295 or HMPREF0380_RS02140 or HMPREF0380_RS05875 | -
Hydrolysis of L-alanyl-L-histidine | L-alanyl-L-histidine + H2O <-> L-alanine + L-histidine | cytosol | 3.4.11.23 | HMPREF0380_RS02295 or HMPREF0380_RS02140 or HMPREF0380_RS05875 | -
Hydrolysis of L-alanyl-L-leucine | L-alanyl-L-leucine + H2O <-> L-alanine + L-leucine | cytosol | 3.4.11.23 | HMPREF0380_RS02295 or HMPREF0380_RS02140 or HMPREF0380_RS05875 | -
Hydrolysis of L-alanyl-L-threonine | L-alanyl-L-threonine + H2O <-> L-alanine + L-threonine | cytosol | 3.4.11.23 | HMPREF0380_RS02295 or HMPREF0380_RS02140 or HMPREF0380_RS05875 | -
Hydrolysis of L-methionyl-L-alanine | H2O + L-methionyl-L-alanine <-> L-alanine + L-methionine | cytosol | 3.4.11.23 | HMPREF0380_RS02295 or HMPREF0380_RS02140 or HMPREF0380_RS05875 | -
Hydrolysis of Glycyl-L-methionine | Glycyl-L-methionine + H2O <-> Glycine + L-methionine | cytosol | 3.4.11.23 | HMPREF0380_RS02295 or HMPREF0380_RS02140 or HMPREF0380_RS05875 | -
Hydrolysis of Glycyl-L-asparagine | Glycyl-L-asparagine + H2O <-> L-asparagine + Glycine | cytosol | 3.4.11.23 | HMPREF0380_RS02295 or HMPREF0380_RS02140 or HMPREF0380_RS05875 | -
Hydrolysis of Glycyl-L-aspartate | Glycyl-L-aspartate + H2O <-> L-aspartate + Glycine | cytosol | 3.4.11.23 | HMPREF0380_RS02295 or HMPREF0380_RS02140 or HMPREF0380_RS05875 | -
Hydrolysis of Glycyl-L-glutamine | Glycyl-L-glutamine + H2O <-> L-glutamine + Glycine | cytosol | 3.4.11.23 | HMPREF0380_RS02295 or HMPREF0380_RS02140 or HMPREF0380_RS05875 | -
Hydrolysis of Glycyl-L-glutamate | Glycyl-L-glutamate + H2O <-> L-glutamate + Glycine | cytosol | 3.4.11.23 | HMPREF0380_RS02295 or HMPREF0380_RS02140 or HMPREF0380_RS05875 | -
Hydrolysis of Glycylleucine | Glycylleucine + H2O <-> Glycine + L-leucine | cytosol | 3.4.11.2 | HMPREF0380_RS02295 or HMPREF0380_RS02140 or HMPREF0380_RS05875 | -
Hydrolysis of Glycylphenylalanine | Glycylphenylalanine + H2O <-> Glycine + L-phenylalanine | cytosol | 3.4.11.2 | HMPREF0380_RS02295 or HMPREF0380_RS02140 or HMPREF0380_RS05875 | -
Hydrolysis of Prolylglycine | Glycylproline + H2O <-> Glycine + L-proline | cytosol | 3.4.13.18 | HMPREF0380_RS02295 or HMPREF0380_RS02140 or HMPREF0380_RS05875 | -
Hydrolysis of Glycyl-L-tyrosine | Glycyl-L-tyrosine + H2O <-> Glycine + L-tyrosine | cytosol | 3.4.11.23 | HMPREF0380_RS02295 or HMPREF0380_RS02140 or HMPREF0380_RS05875 | -
Gly-Cys aminopeptidase | Gly-Cys + H2O -> L-cysteine + Glycine | cytosol | - | HMPREF0380_RS02295 or HMPREF0380_RS02140 or HMPREF0380_RS05875 | -

Genes: HMPREF0380_RS02295, HMPREF0380_RS02140, HMPREF0380_RS05875